# Inflammatory bowel disease - Arvicola amphibius (Eurasian water vole)
KEGG pathway aamp05321
Organism: Arvicola amphibius (Eurasian water vole) (Eukaryotes > Animals > Mammals > Rodents)
The steps and any description are KEGG's general ones. This genome's genes are matched to them by orthology.
Class: Human Diseases > Immune disease

Interactions and regulation (reference wiring, genes placed by orthology)
Key: -> activation, -| inhibition, => induced expression, =| repressed expression, --- binding, -+- dissociation, ..> indirect effect, -/- lost interaction, ... state change.
Tlr5 -> Nfkb1/Rela
Nfkb1/Rela => Tnf
Tlr2 -> Nfkb1/Rela
Tlr4 -> Nfkb1/Rela
Ifng -> Ifngr1/Ifngr2
Ifngr1/Ifngr2 -> Stat1
Stat1 => Tbx21
Tbx21 -| Il4; Il5 (expression)
Tbx21 => Il12rb2
Il12rb2 -> Stat4
Il12rb2 => Il18r1/Il18rap (indirect effect)
Stat4 => Il2
Il18r1/Il18rap -> Jun; Nfkb1/Rela (indirect effect)
Jun => Ifng
Nfkb1/Rela => Ifng
119810589 [IL18]/119810590 [IL18] -> Il18r1/Il18rap
Nfkb1/Rela => Il12a/Il12b
Il12a/Il12b -> Il12rb2; Il12rb1
Il12rb1 -> Stat4
Il12rb1 => Il18r1/Il18rap (indirect effect)
Tgfb1/Tgfb2/Tgfb3 -> Smad2/Smad3 (indirect effect)
Il6 -> Stat3 (indirect effect)
Stat3 => Il21
Il21 -> Il21r
Il21r -> Stat3
Stat3 -> Il23r (indirect effect)
Il23r -> Stat3
Stat3 => Rorc; Rora
Rora => Il17a/Il17f; Il22
Rorc => Il17a/Il17f; Il22
Foxp3 -| Rorc
Il23a -> Il23r; Il12rb1
Il12rb1 -> Stat3
Il4 -> Il4r; Il2rg
Il2rg -> Stat6
Stat6 => Gata3; Il10
Gata3 => Il4 (indirect effect)
Gata3 => Il5; Il13
Gata3 -| Ifng (indirect effect)
Il4r -> Stat6
Maf => Il4
Nfatc1 => Il4
Tgfb1/Tgfb2/Tgfb3 -> Foxp3 (indirect effect)

Genes
Nfkb1 (119801102): nuclear factor NF-kappa-B p105 subunit isoform X1 [K02580]
Tnf (119822506): tumor necrosis factor [K03156]
Il1a (119813991): interleukin-1 alpha [K04383]
Nfatc1 (119814795): nuclear factor of activated T-cells, cytoplasmic 1 isoform X1 [K04446]
Jun (119816694): transcription factor AP-1 [K04448]
Smad2 (119814613): mothers against decapentaplegic homolog 2 [K04500]
Il1b (119814887): interleukin-1 beta [K04519]
Ifng (119803682): interferon gamma [K04687]
Stat3 (119811206): signal transducer and activator of transcription 3 isoform X1 [K04692]
Rela (119803437): transcription factor p65 isoform X1 [K04735]
Il12rb1 (119813538): LOW QUALITY PROTEIN: interleukin-12 receptor subunit beta-1 [K05063]
Il12rb2 (119808236): interleukin-12 receptor subunit beta-2 [K05064]
Il23r (119807259): interleukin-23 receptor [K05065]
Il2rg (119804964): cytokine receptor common subunit gamma [K05070]
Il4r (119814441): interleukin-4 receptor subunit alpha [K05071]
Il21r (119821328): interleukin-21 receptor [K05075]
Ifngr1 (119821190): interferon gamma receptor 1 [K05132]
Ifngr2 (119825404): interferon gamma receptor 2 [K05133]
Il18r1 (119823099): interleukin-18 receptor 1 [K05173]
Il18rap (119823270): interleukin 18 receptor accessory protein [K05174]
Il6 (119808459): interleukin-6 [K05405]
Il12a (119826750): interleukin-12 subunit alpha [K05406]
Il12b (119811033): interleukin-12 subunit beta [K05425]
Il23a (119803217): interleukin-23 subunit alpha [K05426]
Il5 (119811490): interleukin-5 [K05428]
Il2 (119825919): interleukin-2 [K05429]
Il4 (119811116): interleukin-4 [K05430]
Il21 (119826008): interleukin-21 [K05434]
Il13 (119811061): interleukin-13 [K05435]
Il10 (119827837): interleukin-10 [K05443]
Il22 (119803697): interleukin-22 [K05445]
119810589: interleukin 18 [K05482]
119810590: interleukin 18 [K05482]
Il17a (119822211): interleukin-17A [K05489]
Il17f (119822160): interleukin-17F [K05494]
119804328: H-2 class II histocompatibility antigen, A-R alpha chain-like [K06752]
119822584: HLA class II histocompatibility antigen, DO beta chain [K06752]
119823000: H-2 class II histocompatibility antigen, E-U alpha chain [K06752]
119823089: RLA class II histocompatibility antigen, DP alpha-1 chain isoform X1 [K06752]
119823094: H-2 class II histocompatibility antigen, A-K alpha chain [K06752]
119823105: class II histocompatibility antigen, M beta 1 chain [K06752]
119823315: rano class II histocompatibility antigen, A beta chain-like [K06752]
119823357: HLA class II histocompatibility antigen, DP beta 1 chain [K06752]
119823381: LOW QUALITY PROTEIN: HLA class II histocompatibility antigen, DO alpha chain [K06752]
119823508: H-2 class II histocompatibility antigen, A-F alpha chain-like [K06752]
119823509: H-2 class II histocompatibility antigen, A-U beta chain-like [K06752]
119823797: H-2 class II histocompatibility antigen, E-D beta chain-like [K06752]
119823798: H-2 class II histocompatibility antigen, E-S beta chain-like [K06752]
119823958: H-2 class II histocompatibility antigen, I-E beta chain [K06752]
119823967: class II histocompatibility antigen, M alpha chain [K06752]
121677314: uncharacterized protein LOC121677314 [K06752]
Rora (119808711): nuclear receptor ROR-alpha isoform X1 [K08532]
Rorc (119800589): RAR-related orphan receptor gamma [K08534]
Maf (119802016): transcription factor Maf [K09035]
Tlr2 (119826466): toll-like receptor 2 [K10159]
Tlr4 (119818005): toll-like receptor 4 [K10160]
Foxp3 (119805251): forkhead box P3 [K10163]
Nod2 (119802037): nucleotide-binding oligomerization domain-containing protein 2 [K10165]
Tbx21 (119813678): T-box protein 21 [K10166]
Tlr5 (119827571): toll-like receptor 5 [K10168]
Stat1 (119803912): signal transducer and activator of transcription 1-alpha/beta [K11220]
Stat4 (119803873): signal transducer and activator of transcription 4 [K11222]
Stat6 (119803503): signal transducer and activator of transcription 6 [K11225]
Tgfb1 (119821456): transforming growth factor beta-1 proprotein isoform X1 [K13375]
Tgfb2 (119827432): transforming growth factor beta-2 proprotein isoform X1 [K13376]
Tgfb3 (119819138): transforming growth factor beta-3 proprotein [K13377]
Gata3 (119817465): GATA-binding protein 3 [K17895]
Smad3 (119809845): mothers against decapentaplegic homolog 3 [K23605]
